# RNA biosynthesis > transcriptional regulation > transcription factor (BZR)

Organism: Vaccinium macrocarpon
Source: MapMan bin assignment (PLAZA 5.0)

Genes assigned to this bin (6):
- vmacro00109
- vmacro04509
- vmacro11960
- vmacro13283
- vmacro16055
- vmacro17865

Identifier: 15.5.37
Parent bin: RNA biosynthesis > transcriptional regulation
